Tricarboxylic acid cycle in Microsporum canis CBS 113480

Class: Carbohydrate metabolism. Proteins placed by automatic annotation (unreviewed entries).

Sub-pathway: succinate from succinyl-CoA (ligase route)
Step 1 of 1: succinate--CoA ligase (ADP-forming) (EC 6.2.1.5). Genes: MCYG_02336 (C5FJ96), MCYG_06899 (C5FVZ6)
  succinate + ATP + CoA = succinyl-CoA + ADP + phosphate [RHEA:17661]

Sub-pathway: fumarate from succinate (eukaryal route)
Step 1 of 1: succinate dehydrogenase (EC 1.3.5.1). Genes: MCYG_05511 (C5FS39), MCYG_07559 (C5FYZ2)
  a quinone + succinate = fumarate + a quinol [RHEA:40523]
